MapMan bin: RNA biosynthesis > RNA polymerase II-dependent transcription > transcription co-activation > SAGA complex > component CHR5
Species: Arabidopsis thaliana
Database: MapMan bin assignment (MapMan store resource 532)
Identifier: 15.3.4.3.4
Parent bin: RNA biosynthesis > RNA polymerase II-dependent transcription > transcription co-activation > SAGA complex

Genes assigned to this bin (1):
- CHR5 (chromatin remodeling 5)
